XMP biosynthesis via de novo pathway in Murinocardiopsis flavida

Class: Purine metabolism. Proteins placed by automatic annotation (unreviewed entries).

Sub-pathway: XMP from IMP
Step 1 of 1: IMP dehydrogenase (EC 1.1.1.205). Genes: guaB (CLV63_117141, A0A2P8D6V6)
  IMP + NAD(+) + H2O = XMP + NADH + H(+) [RHEA:11708]
